Organism: Gallus gallus

Inferred computationally, by protein orthology, from the curated human pathway; names of forms and residue numbers follow that pathway's proteins.

Steps in order:

Reaction 1: Arginine<=>Agmatine+CO2
Inputs: H+ + L-Arg
Outputs: CO2 + AGM
Compartment: cytosol
Enzyme or catalyst: AZIN2, arginine decarboxylase activity (EC 4.1.1.19)
Where:
  L-Arg = L-argininium(1+)
  AGM = agmatinium(2+)
References, PMID: 14738999
Leads to: step 2

Reaction 2: agmatine + H2O => urea + putrescine
Inputs: H2O + AGM
Outputs: Putrescine + Urea
Compartment: cytosol
Enzyme or catalyst: AGMAT [mitochondrion], agmatinase activity (EC 3.5.3.11)
Where:
  Putrescine = 1,4-butanediammonium
References, PMID: 11804860, 15028567, 11914032
Leads on, in another pathway, to: Putrescine + dc-Adenosyl methionine => Spermidine + 5'-methylthioadenosine

Members (2): AGMAT, AZIN2

These steps make up the pathway: Agmatine biosynthesis
Reactome R-GGA-351143; GO: agmatine biosynthetic process (GO:0097055)

Part of: Metabolism of polyamines

References, PMID: 15028568, 15784477, 17025265, 15028567